Organism: Oryza alta
Source: MapMan bin assignment (PLAZA 5.0)

Genes assigned to this bin (2):
- GWHGAZTO005081
- GWHGAZTO057407

MapMan bin: Secondary metabolism > phenolics > flavonoid biosynthesis > polyketide/acetate pathway > enoyl-CoA hydratase (ECH)
Identifier: 9.2.2.1.1
Parent bin: Secondary metabolism > phenolics > flavonoid biosynthesis > polyketide/acetate pathway
